Glycerophospholipid metabolism - Mammaliicoccus vitulinus
KEGG pathway mvt00564
Organism: Mammaliicoccus vitulinus (Prokaryotes > Bacteria > Bacilli > Mammaliicoccus)
Derived from the reference map by orthology, which does not show that the pathway is active here.
Class: Metabolism > Lipid metabolism

## Phosphatidylethanolamine (PE) biosynthesis, PA => PS => PE (module M00093, partly present)
1) Phosphatidate => CDP-diacylglycerol. CTP + Phosphatidate <=> Diphosphate + CDP-diacylglycerol (R01799, EC 2.7.7.41). Catalysed by phosphatidate cytidylyltransferase: I6J10_03475.
2) CDP-diacylglycerol => Phosphatidylserine. CDP-diacylglycerol + L-Serine <=> CMP + Phosphatidylserine (R01800, EC 2.7.8.8). Catalysed by CDP-diacylglycerol---serine O-phosphatidyltransferase: I6J10_01355.
3) Phosphatidylserine => Phosphatidylethanolamine. Reaction R02055. No gene is listed for this step.

## Further reactions
* 1,2-Diacyl-sn-glycerol => Phosphatidate. ATP + 1,2-Diacyl-sn-glycerol <=> ADP + Phosphatidate (R02240, EC 2.7.1.107). Catalysed by diacylglycerol kinase (ATP): I6J10_07190.
* sn-Glycero-3-phosphocholine => sn-Glycerol 3-phosphate + Choline. sn-Glycero-3-phosphocholine + H2O <=> Choline + sn-Glycerol 3-phosphate (R01030, EC 3.1.4.46). Catalysed by glycerophosphoryl diester phosphodiesterase: I6J10_02820, I6J10_06110, I6J10_10560.
* sn-Glycerol 3-phosphate <=> Glycerone phosphate. sn-Glycerol 3-phosphate + NAD+ <=> Glycerone phosphate + NADH + H+ (R00842, EC 1.1.1.94). Catalysed by glycerol-3-phosphate dehydrogenase (NAD(P)+): I6J10_04815.
* 1-Acyl-sn-glycerol 3-phosphate => Phosphatidate. Phosphatidate + CoA <=> 1-Acyl-sn-glycerol 3-phosphate + Acyl-CoA (R02241, EC 2.3.1.51). Catalysed by 1-acyl-sn-glycerol-3-phosphate acyltransferase: I6J10_04575, I6J10_06135.
* sn-Glycerol 1-phosphate => Heptaprenylglyceryl phosphate. sn-Glycerol 1-phosphate + all-trans-Heptaprenyl diphosphate <=> Heptaprenylglyceryl phosphate + Diphosphate (R12699, EC 2.5.1.-). Catalysed by heptaprenylglyceryl phosphate synthase: I6J10_07235.
* Heptaprenylglycerol => Diacetylheptaprenylglycerol. Heptaprenylglycerol + 2 Acetyl-CoA <=> Diacetylheptaprenylglycerol + 2 CoA (R12701, EC 2.3.1.-). Catalysed by heptaprenylglycerol acetyltransferase: I6J10_01210.
* sn-Glycerol 3-phosphate <=> Glycerone phosphate. sn-Glycerol 3-phosphate + NADP+ <=> Glycerone phosphate + NADPH + H+ (R00844, EC 1.1.1.94). Catalysed by glycerol-3-phosphate dehydrogenase (NAD(P)+): I6J10_04815.
* sn-Glycerol 3-phosphate <=> Glycerone phosphate. sn-Glycerol 3-phosphate + FAD <=> Glycerone phosphate + FADH2 (R00848, EC 1.1.5.3). Catalysed by glycerol-3-phosphate dehydrogenase: I6J10_03910.
* sn-Glycerol 3-phosphate => CDP-glycerol. CTP + sn-Glycerol 3-phosphate <=> Diphosphate + CDP-glycerol (R00856, EC 2.7.7.39). Catalysed by glycerol-3-phosphate cytidylyltransferase: tagD (I6J10_02360).
* sn-Glycerol 3-phosphate => 1-Acyl-sn-glycerol 3-phosphate. Acyl phosphate + sn-Glycerol 3-phosphate <=> 1-Acyl-sn-glycerol 3-phosphate + Orthophosphate (R12241, EC 2.3.1.275). Catalysed by acyl phosphate:glycerol-3-phosphate acyltransferase: plsY (I6J10_04175).
* sn-Glycero-3-phosphoethanolamine => Ethanolamine + sn-Glycerol 3-phosphate. sn-Glycero-3-phosphoethanolamine + H2O <=> Ethanolamine + sn-Glycerol 3-phosphate (R01470, EC 3.1.4.46). Catalysed by glycerophosphoryl diester phosphodiesterase: I6J10_02820, I6J10_06110, I6J10_10560.
* CDP-diacylglycerol => Phosphatidylglycerophosphate. CDP-diacylglycerol + sn-Glycerol 3-phosphate <=> CMP + Phosphatidylglycerophosphate (R01801, EC 2.7.8.5). Catalysed by CDP-diacylglycerol---glycerol-3-phosphate 3-phosphatidyltransferase: pgsA (I6J10_03675).
* Phosphatidylglycerol => Cardiolipin. 2 Phosphatidylglycerol <=> Cardiolipin + Glycerol (R07390, EC 2.7.8.-). Catalysed by cardiolipin synthase A/B: cls (I6J10_07795).

## Other genes on the map
* I6J10_06345: alpha/beta hydrolase [K01048; EC 3.1.1.5]
